Organism: Pseudobythopirellula maris. Proteins placed by automatic annotation (unreviewed entries).

Sub-pathway: dUMP from dCTP
Step 1 of 1: dCTP deaminase (dUMP-forming) (EC 3.5.4.30). Genes: dcd (Mal64_08280, A0A5C5ZSF7)
  dCTP + 2 H2O = dUMP + NH4(+) + diphosphate [RHEA:19205]

Pathway: dUMP biosynthesis (pyrimidine metabolism) in Pseudobythopirellula maris.
